# Nicotinate and nicotinamide metabolism - Vibrio vulnificus 93U204
KEGG pathway vvl00760
Organism: Vibrio vulnificus 93U204 (Prokaryotes > Bacteria > other Gammaproteobacteria > Vibrio)
Derived from the reference map by orthology, which does not show that the pathway is active here.
Class: Metabolism > Metabolism of cofactors and vitamins

## NAD biosynthesis, aspartate => quinolinate => NAD (module M00115, complete in this genome)
1. L-Aspartate => Iminoaspartate. L-Aspartate + Oxygen <=> Iminoaspartate + Hydrogen peroxide (R00481, EC 1.4.3.16). Catalysed by L-aspartate oxidase: VV93_v1c25470.
2. Iminoaspartate => Quinolinate. Quinolinate + 2 H2O + Orthophosphate <=> Iminoaspartate + Glycerone phosphate (R04292, EC 2.5.1.72). Catalysed by quinolinate synthase: VV93_v1c19820.
3. Quinolinate => Nicotinate D-ribonucleotide. Nicotinate D-ribonucleotide + Diphosphate + CO2 <=> Quinolinate + 5-Phospho-alpha-D-ribose 1-diphosphate (R03348, EC 2.4.2.19). Catalysed by nicotinate-nucleotide pyrophosphorylase (carboxylating): VV93_v1c24880.
4. Nicotinate D-ribonucleotide <=> Deamino-NAD+. ATP + Nicotinate D-ribonucleotide <=> Diphosphate + Deamino-NAD+ (R03005, EC 2.7.7.18). Catalysed by nicotinate-nucleotide adenylyltransferase: VV93_v1c33970.
5. Deamino-NAD+ => NAD+. ATP + Deamino-NAD+ + Ammonia <=> AMP + Diphosphate + NAD+ (R00189, EC 6.3.1.5). Catalysed by NAD+ synthase: nadE (VV93_v1c33960).

## Further reactions
* Succinate semialdehyde => Succinate. Succinate semialdehyde + NAD+ + H2O <=> Succinate + NADH + H+ (R00713, EC 1.2.1.16). Catalysed by succinate-semialdehyde dehydrogenase / glutarate-semialdehyde dehydrogenase: VV93_v1c31070.
* Succinate semialdehyde => Succinate. Succinate semialdehyde + NADP+ + H2O <=> Succinate + NADPH + H+ (R00714, EC 1.2.1.16, 1.2.1.79). Catalysed by succinate-semialdehyde dehydrogenase / glutarate-semialdehyde dehydrogenase: VV93_v1c31070.
* Nicotinate D-ribonucleotide <=> Nicotinate. Nicotinate D-ribonucleotide + Diphosphate + ADP + Orthophosphate <=> Nicotinate + 5-Phospho-alpha-D-ribose 1-diphosphate + ATP + H2O + H+ (R01724, EC 6.3.4.21). Catalysed by nicotinate phosphoribosyltransferase: pncB (VV93_v1c17290).
* Nicotinate D-ribonucleotide => Nicotinate D-ribonucleoside. Nicotinate D-ribonucleotide + H2O <=> Nicotinate D-ribonucleoside + Orthophosphate (R03346, EC 3.1.3.5). Catalysed by 5'-nucleotidase: VV93_v1c37360; 5'/3'-nucleotidase: surE (VV93_v1c25220); 5'-nucleotidase / UDP-sugar diphosphatase: ushA (VV93_v1c08670).
* Nicotinate D-ribonucleoside <=> Nicotinate. Nicotinate D-ribonucleoside + Orthophosphate <=> Nicotinate + alpha-D-Ribose 1-phosphate + H+ (R02295, EC 2.4.2.1). Catalysed by purine-nucleoside phosphorylase: xapA (VV93_v1c31890); purine-nucleoside phosphorylase: deoD (VV93_v1c23970), deoD (VV93_v1c33400).
* Deamino-NAD+ => Nicotinate D-ribonucleotide. Deamino-NAD+ + H2O <=> AMP + Nicotinate D-ribonucleotide (R03004, EC 3.6.1.22, 3.6.1.9). Catalysed by NAD+ diphosphatase: nudC (VV93_v1c28730); nucleoside triphosphate diphosphatase: mazG (VV93_v1c25290).
* Nicotinamide => Nicotinate. Nicotinamide + H2O <=> Nicotinate + Ammonia (R01268, EC 3.5.1.19). Catalysed by nicotinamidase/pyrazinamidase: pncA (VV93_v1c17270).
* NAD+ => Nicotinamide D-ribonucleotide. NAD+ + H2O <=> AMP + Nicotinamide D-ribonucleotide (R00103, EC 3.6.1.22, 3.6.1.9). Catalysed by NAD+ diphosphatase: nudC; nucleoside triphosphate diphosphatase: mazG.
* Nicotinamide D-ribonucleotide <=> NAD+. ATP + Nicotinamide D-ribonucleotide <=> Diphosphate + NAD+ (R00137, EC 2.7.7.18). Catalysed by nicotinate-nucleotide adenylyltransferase: VV93_v1c33970.
* NAD+ => NADP+. ATP + NAD+ <=> ADP + NADP+ (R00104, EC 2.7.1.23). Catalysed by NAD+ kinase: ppnK (VV93_v1c07640).
* NAD+ <=> NADP+. NADPH + NAD+ <=> NADP+ + NADH (R00112, EC 1.6.1.1). Catalysed by NAD(P) transhydrogenase: VV93_v1c01130.
* NAD+ => Nicotinamide. NAD+ + Histone N6-acetyl-L-lysine + H2O <=> Nicotinamide + Histone-L-lysine + O-Acetyl-ADP-ribose + H+ (R10633, EC 2.3.1.286). Catalysed by NAD-dependent protein deacetylase/lipoamidase: VV93_v1c15810.
* NAD+ => Nicotinamide. NAD+ + Protein N6-acetyl-L-lysine + H2O <=> Nicotinamide + Protein lysine + O-Acetyl-ADP-ribose + H+ (R10634, EC 2.3.1.286). Catalysed by NAD-dependent protein deacetylase/lipoamidase: VV93_v1c15810.
* NAD+ <=> NADP+. NADPH + NAD+ + H+ <=> NADP+ + NADH + H+ (R13176, EC 7.1.1.1). Catalysed by proton-translocating NAD(P)+ transhydrogenase subunit alpha: pntA (VV93_v1c38190); proton-translocating NAD(P)+ transhydrogenase subunit beta: pntB (VV93_v1c38180).
* Nicotinamide D-ribonucleotide => Nicotinate D-ribonucleotide. Nicotinamide D-ribonucleotide + H2O <=> Nicotinate D-ribonucleotide + Ammonia (R02322, EC 3.5.1.42). Catalysed by nicotinamide-nucleotide amidase: VV93_v1c25170.
* Nicotinamide D-ribonucleotide => Nicotinamide-beta-riboside. Nicotinamide D-ribonucleotide + H2O <=> Nicotinamide-beta-riboside + Orthophosphate (R02323, EC 3.1.3.5). Catalysed by 5'-nucleotidase: VV93_v1c37360; 5'/3'-nucleotidase: surE; 5'-nucleotidase / UDP-sugar diphosphatase: ushA.
* Nicotinamide-beta-riboside <=> Nicotinamide. Nicotinamide-beta-riboside + Orthophosphate <=> Nicotinamide + alpha-D-Ribose 1-phosphate (R02294, EC 2.4.2.1). Catalysed by purine-nucleoside phosphorylase: xapA; purine-nucleoside phosphorylase: deoD.

## Compounds on the reference map, across all species
NAD+; NADP+; Pyruvate; Succinate; L-Aspartate; Glycerone phosphate; Fumarate; Nicotinamide; Propanoate; Succinate semialdehyde; Nicotinate; 4-Aminobutanoate; Nicotinamide D-ribonucleotide; Nicotine; Deamino-NAD+; 2,3-Dimethylmaleate; 6-Hydroxynicotinate; (S)-6-Hydroxynicotine; 2,5-Dihydroxypyridine; Nicotinate D-ribonucleotide; 6-Hydroxypseudooxynicotine; Maleic acid; Maleamate; Methylitaconate; 1-Methylnicotinamide; 2-Methyleneglutarate; (R)-6-Hydroxynicotine; 2,6-Dihydroxypyridine; Nicotinamide-beta-riboside; 2,3,6-Trihydroxypyridine; (2R,3S)-2,3-Dimethylmalate; Quinolinate; 6-Oxo-1,4,5,6-tetrahydronicotinate; Nicotinurate; Iminoaspartate; Nicotinate D-ribonucleoside; N1-Methyl-2-pyridone-5-carboxamide; N1-Methyl-4-pyridone-5-carboxamide; 1-Methylpyrrolinium; 2,6-Dihydroxynicotinate; 2,6-Dihydroxypseudooxynicotine; 4-Methylaminobutyrate; 2,6-Dihydroxy-N-methylmyosmine; Blue pigment; 2-Formylglutarate; (R)-Nicotine; (S)-2-(Hydroxymethyl)glutarate; N-Formylmaleamic acid; 4-Oxo-1-(3-pyridyl)-1-butanone; 3-Succinoylpyridine; 6-Hydroxy-3-succinoylpyridine; Pseudooxynicotine; 3,3'-Bipyridine-2,2',5,5',6,6'-hexol; 5-(N-Methyl-4,5-dihydro-1H-pyrrol-2-yl)pyridin-2-ol; N-Methylmyosmine

## Modules complete in this genome
* NAD biosynthesis, aspartate => quinolinate => NAD (M00115)

## Related pathways
* Citrate cycle (TCA cycle); Alanine, aspartate and glutamate metabolism; Tryptophan metabolism; Pyruvate metabolism; C5-Branched dibasic acid metabolism
